One subsystem of EMBL GEMs Magnetofaba australis IT 1, a genome-scale metabolic model of Magnetofaba australis IT 1: 6 reactions and 8 genes.
The model file names no subsystems; reactions are grouped by the subsystem or pathway that their identifiers have in BiGG, VMH, KEGG or MetaCyc, so a group may be only a fragment of its pathway.

1. Fumarate reductase / succinate dehydrogenase (irreversible) (periplasmic, membrane potential dissipating)
   Menaquinone 8 [cytosol] + Succinate [cytosol] + 2 H+ [periplasm] => Fumarate [cytosol] + 2 H+ [cytosol] + Menaquinol 8 [cytosol]
   Genes: WP_085446549.1 and WP_085446551.1 and WP_085446553.1

2. Glycerol-3-phosphate dehydrogenase (FAD), EC 1.1.99.5
   FAD + Glycerol 3-phosphate => Dihydroxyacetone phosphate + FADH2  (cytosol)
   Genes: WP_085444594.1

3. Gamma-hydroxybutyrate dehydrogenase (NADPH), EC 1.1.1.-, 1.1.1.
   H+ + NADPH + Succinic semialdehyde <=> Gamma-hydroxybutyrate + NADP+  (cytosol)
   Genes: WP_085446867.1

4. Inositol 2-dehydrogenase, EC 1.1.1.18
   Myo-Inositol + NAD+ => H+ + NADH + 2-Inosose  (cytosol)
   Genes: WP_085446618.1

5. Pyruvate synthase
   CoA + Pyruvate + Ferredoxin (oxidized form 4:2) => Acetyl-CoA + CO2 + H+ + Ferredoxin (reduced form 4:2)  (cytosol)
   Genes: WP_085440154.1

6. Pyruvate,phosphate dikinase., EC 2.7.9.1
   ATP + Phosphate + Pyruvate => AMP + H+ + Phosphoenolpyruvate + Diphosphate  (cytosol)
   Genes: WP_085444834.1

Genes: WP_085446549.1, WP_085446551.1, WP_085446553.1, WP_085444594.1, WP_085446867.1, WP_085446618.1, WP_085440154.1, WP_085444834.1

Subsystem: Central Metabolism